Pathway: ABC transporters - Candidatus Sarcina troglodytae
KEGG pathway sarj02010
Organism: Candidatus Sarcina troglodytae (Prokaryotes > Bacteria > Clostridia > Sarcina)
The steps and any description are KEGG's general ones. This genome's genes are matched to them by orthology.
Class: Environmental Information Processing > Membrane transport

Interactions and regulation (reference wiring, genes placed by orthology):
* Key: -> activation, -| inhibition, => induced expression, =| repressed expression, --- binding, -+- dissociation, ..> indirect effect, -/- lost interaction, ... state change.
* Orthophosphate is linked to the complex of pstB + pstA + pstC + pstS/HH195_02265 [pstS] (relation type not given)
* Teichoic acid is linked to HH195_00670 [tagH] (relation type not given)
* Molybdate is linked to the complex of HH195_08510 [modC] + modB + modA (relation type not given)
* L-Arginine/L-Lysine/L-Histidine is linked to the complex of HH195_01765 [artP] + HH195_01770 [artQ] + HH195_01775 [artR] (relation type not given)
* Maltose/Maltodextrin is linked to ugpC (relation type not given)
* Galactose oligosaccharide/Cyclomaltodextrin/Maltodextrin is linked to the complex of ugpC + HH195_09475 [ganQ] + HH195_09480 [ganP] + HH195_09485 [cycB] (relation type not given)
* Melibiose/Raffinose/Isomaltotriose is linked to ugpC (relation type not given)
* Mannitol/D-Sorbitol is linked to ugpC (relation type not given)
* Sucrose/Maltose/alpha,alpha-Trehalose is linked to ugpC (relation type not given)
* Oligopeptide is linked to the complex of HH195_01540 [oppF] + HH195_01535 [oppD] + HH195_01530 [oppC] + HH195_01525 [oppB] + HH195_01545 [oppA]/HH195_09165 [oppA] (relation type not given)
* Nickel(2+) is linked to the complex of HH195_03285 [nikE] + HH195_03280 [nikD] + nikC + HH195_03270 [nikB] + nikA (relation type not given)
* Cellobiose is linked to ugpC (relation type not given)
* alpha-1,5-L-Arabinobiose/alpha-1,5-L-Arabinotriose/alpha-1,5-L-Arabinotetraose is linked to ugpC (relation type not given)
* Chitobiose is linked to ugpC (relation type not given)
* D-Glucose/D-Mannose is linked to ugpC (relation type not given)
* Adenosine/Inosine/Uridine is linked to HH195_02765 [bmpA] (relation type not given)
* Zinc cation is linked to HH195_08695 [znuA] (relation type not given)
* Biotin is linked to HH195_00450 [bioY] (relation type not given)
* Biotin is linked to the complex of HH195_09590 [ecfT] + HH195_09600 [ecfA1] + HH195_00450 [bioY] + HH195_09595 [ecfA2] (relation type not given)

Genes:
* modA (HH195_08520): molybdate ABC transporter substrate-binding protein [K02020]
* modB (HH195_08515): molybdate ABC transporter permease subunit [K02018]
* HH195_08510: ATP-binding cassette domain-containing protein [K02017; EC 7.3.2.5]
* ugpC (HH195_09495): sn-glycerol-3-phosphate ABC transporter ATP-binding protein UgpC [K10112; EC 7.5.2.-]
* HH195_09485: maltose ABC transporter substrate-binding protein [K15770]
* HH195_09480: ABC transporter permease subunit [K15771]
* HH195_09475: sugar ABC transporter permease [K15772]
* HH195_02765: BMP family ABC transporter substrate-binding protein [K07335]
* pstS (HH195_02225): phosphate ABC transporter substrate-binding protein PstS family protein [K02040]
* HH195_02265: phosphate ABC transporter substrate-binding protein [K02040]
* pstC (HH195_02230): phosphate ABC transporter permease subunit PstC [K02037]
* pstC (HH195_02270): phosphate ABC transporter permease subunit PstC [K02037]
* pstA (HH195_02235): phosphate ABC transporter permease PstA [K02038]
* pstA (HH195_02275): phosphate ABC transporter permease PstA [K02038]
* pstB (HH195_02240): phosphate ABC transporter ATP-binding protein [K02036; EC 7.3.2.1]
* pstB (HH195_02280): phosphate ABC transporter ATP-binding protein [K02036; EC 7.3.2.1]
* HH195_01765: transporter substrate-binding domain-containing protein [K23059]
* HH195_01770: amino acid ABC transporter permease [K17077]
* HH195_01775: amino acid ABC transporter ATP-binding protein [K23060; EC 7.4.2.1]
* HH195_01545: peptide ABC transporter substrate-binding protein [K15580]
* HH195_09165: hypothetical protein [K15580]
* HH195_01525: ABC transporter permease [K15581]
* HH195_01530: ABC transporter permease [K15582]
* HH195_01535: ABC transporter ATP-binding protein [K15583]
* HH195_01540: ATP-binding cassette domain-containing protein [K10823]
* nikA (HH195_03265): nickel ABC transporter, nickel/metallophore periplasmic binding protein [K15584]
* HH195_03270: ABC transporter permease subunit [K15585]
* nikC (HH195_03275): nickel ABC transporter permease subunit NikC [K15586]
* HH195_03280: ABC transporter ATP-binding protein [K15587; EC 7.2.2.11]
* HH195_03285: ABC transporter ATP-binding protein [K10824; EC 7.2.2.11]
* HH195_08695: zinc ABC transporter solute-binding protein [K09815]
* HH195_00450: biotin transporter BioY [K03523]
* HH195_09590: energy-coupling factor transporter transmembrane protein EcfT [K16785]
* HH195_09600: energy-coupling factor transporter ATPase [K16786; EC 7.-.-.-]
* HH195_09595: energy-coupling factor transporter ATPase [K16787; EC 7.-.-.-]
* HH195_00670: ATP-binding cassette domain-containing protein [K09693; EC 7.5.2.4]
* HH195_00785: ABC transporter permease [K09811]
* ftsE (HH195_00780): cell division ATP-binding protein FtsE [K09812]
* HH195_02655: ABC transporter ATP-binding protein [K18887]
* HH195_03200: ABC transporter ATP-binding protein [K18887]
* HH195_02660: ABC transporter ATP-binding protein [K18888]
* HH195_03205: ABC transporter ATP-binding protein [K18888]
